Pyridoxine 5'-phosphate biosynthesis in Nitrincola tapanii

Class: Cofactor biosynthesis. Proteins placed by automatic annotation (unreviewed entries).

Sub-pathway: pyridoxine 5'-phosphate from D-erythrose 4-phosphate
Step 2 of 5: 4-phosphoerythronate dehydrogenase (EC 1.1.1.290). Genes: pdxB (E1H14_06470, A0A5A9W4C7)
  4-phospho-D-erythronate + NAD(+) = (R)-3-hydroxy-2-oxo-4-phosphooxybutanoate + NADH + H(+) [RHEA:18829]
Step 3 of 5: phosphoserine transaminase (EC 2.6.1.52). Genes: serC (E1H14_11110, A0A5A9W1A5)
  4-(phosphooxy)-L-threonine + 2-oxoglutarate = (R)-3-hydroxy-2-oxo-4-phosphooxybutanoate + L-glutamate [RHEA:16573]
  O-phospho-L-serine + 2-oxoglutarate = 3-phosphooxypyruvate + L-glutamate [RHEA:14329]
Step 4 of 5: 4-hydroxythreonine-4-phosphate dehydrogenase (EC 1.1.1.262). Genes: pdxA (E1H14_09635, A0A5A9W398)
  4-(phosphooxy)-L-threonine + NAD(+) = 3-amino-2-oxopropyl phosphate + CO2 + NADH [RHEA:32275]
Step 5 of 5: pyridoxine 5'-phosphate synthase (EC 2.6.99.2). Genes: pdxJ (E1H14_10750, A0A5A9W135)
  3-amino-2-oxopropyl phosphate + 1-deoxy-D-xylulose 5-phosphate = pyridoxine 5'-phosphate + phosphate + 2 H2O + H(+) [RHEA:15265]
